Folate Metabolism in Corynebacterium nuruki S6 4
Subsystem of EMBL GEMs Corynebacterium nuruki S6 4, a genome-scale metabolic model of Corynebacterium nuruki S6 4. It holds 15 reactions and 10 genes.
The model file names no subsystems; reactions are grouped by the subsystem or pathway that their identifiers have in BiGG, VMH, KEGG or MetaCyc, so a group may be only a fragment of its pathway.

1. Folate reductase (FOLR2), EC 1.5.1.3
   NADPH + Folate -> 7,8-Dihydrofolate + NADP+  (cytosol)
   Genes: WP_083827111.1

2. Glycolaldehyde dehydrogenase (GCALDD), EC 1.2.1.21
   Glycolaldehyde + H2O + NAD+ -> Glycolate + 2 H+ + NADH  (cytosol)
   Genes: WP_010118709.1

3. 2-amino-4-hydroxy-6-hydroxymethyldihydropteridine diphosphokinase (HPPK)
   ATP + 2 Amino 4 hydroxy 6 hydroxymethyl 7 8 dihydropteridine -> AMP + H+ + 2 Amino 4 hydroxy 6 hydroxymethyl 7 8 dihydropteridine diphosphate  (cytosol)
   Genes: WP_010120233.1

4. Dihydropteroate synthase (FOLD3), EC 2.5.1.15
   4-Aminobenzoate + 2 Amino 4 hydroxy 6 hydroxymethyl 7 8 dihydropteridine diphosphate -> Dihydropteroate + Diphosphate  (cytosol)
   Genes: WP_010120237.1

5. Aminomethyltransferase (FOMETRi), EC 2.1.2.10
   5-Formyltetrahydrofolate + H+ -> H2O + 5,10-Methenyltetrahydrofolate  (cytosol)
   Genes: WP_010119522.1 or WP_010120404.1

6. Methenyltetrahydrofolate cyclohydrolase (MTHFC), EC 3.5.4.9
   H2O + 5,10-Methenyltetrahydrofolate <-> 10-Formyltetrahydrofolate + H+  (cytosol)
   Genes: WP_010119900.1

7. Formyltetrahydrofolate deformylase (FTHFD), EC 3.5.1.10
   10-Formyltetrahydrofolate + H2O -> Formate + H+ + 5,6,7,8-Tetrahydrofolate  (cytosol)
   Genes: WP_010118695.1

8. Glycine Cleavage System (GLYCL), EC 2.1.2.10
   Glycine + NAD+ + 5,6,7,8-Tetrahydrofolate -> CO2 + 5,10-Methylenetetrahydrofolate + NADH + Ammonium  (cytosol)
   Genes: WP_010120402.1

9. Methylenetetrahydrofolate dehydrogenase (NADP) (MTHFD), EC 1.5.1.5
   5,10-Methylenetetrahydrofolate + NADP+ <-> 5,10-Methenyltetrahydrofolate + NADPH  (cytosol)
   Genes: WP_010119900.1

10. Tetrahydrofolate aminomethyltransferase (THFAT), EC 2.1.2.10
   H2O + 5,10-Methenyltetrahydrofolate -> 5-Formyltetrahydrofolate + H+  (cytosol)

11. 5 formethyltetrahydrofolate cyclo ligase (FTHFCL), EC 6.3.3.2
   5-Formyltetrahydrofolate + ATP -> ADP + 5,10-Methenyltetrahydrofolate + Phosphate  (cytosol)
   Genes: WP_010119522.1

12. Methylenetetrahydrofolate dehydrogenase  NAD (MTHFD2i), EC 1.5.1.15
   5,10-Methylenetetrahydrofolate + NAD+ -> 5,10-Methenyltetrahydrofolate + NADH  (cytosol)
   Genes: WP_010119900.1

13. 5,10-methylenetetrahydrofolate reductase (NADH) (MTHFR2), EC 1.5.1.20
   2 H+ + 5,10-Methylenetetrahydrofolate + NADH -> 5-Methyltetrahydrofolate + NAD+  (cytosol)
   Genes: WP_029450194.1

14. 5,10-methylenetetrahydrofolate reductase (NADH) (MTHFR2_1), EC 1.5.1.20
   H+ + 5,10-Methylenetetrahydrofolate + NADH -> 5-Methyltetrahydrofolate + NAD+  (cytosol)
   Genes: WP_029450194.1

15. 5 10 methylenetetrahydrofolatereductase  NADPH (MTHFR3), EC 1.5.1.20
   2 H+ + 5,10-Methylenetetrahydrofolate + NADPH -> 5-Methyltetrahydrofolate + NADP+  (cytosol)
   Genes: WP_029450194.1